Myo-inositol biosynthesis in Canis lupus familiaris

Class: Polyol metabolism. Proteins placed by automatic annotation (unreviewed entries).

Sub-pathway: myo-inositol from D-glucose 6-phosphate
Step 1 of 2: inositol-3-phosphate synthase (EC 5.5.1.4). Genes: ISYNA1 (A0A8I3PC70)
  D-glucose 6-phosphate = 1D-myo-inositol 3-phosphate [RHEA:10716]
Step 2 of 2: inositol-phosphate phosphatase (EC 3.1.3.25). Genes: IMPA2 (A0A8I3MW77), IMPA1 (A0A8I3P0D5)
  a myo-inositol phosphate + H2O = myo-inositol + phosphate [RHEA:24056]
Step 2 of 2: inositol-phosphate phosphatase (EC 3.1.3.25); D-galactose 1-phosphate phosphatase (EC 3.1.3.94). Genes: IMPA2 (A0A8I3MTW7)
  a myo-inositol phosphate + H2O = myo-inositol + phosphate [RHEA:24056]
  alpha-D-galactose 1-phosphate + H2O = D-galactose + phosphate [RHEA:29315]
  D-glucose 6-phosphate + H2O = D-glucose + phosphate [RHEA:16689]
  scyllo-inositol 1-phosphate + H2O = scyllo-inositol + phosphate [RHEA:82131]
  beta-D-fructose 1-phosphate + H2O = D-fructose + phosphate [RHEA:35603]
Step 2 of 2: inositol-phosphate phosphatase (EC 3.1.3.25); D-galactose 1-phosphate phosphatase (EC 3.1.3.94). Genes: IMPA2 (A0A8I3MYA0)
  a myo-inositol phosphate + H2O = myo-inositol + phosphate [RHEA:24056]
  alpha-D-galactose 1-phosphate + H2O = D-galactose + phosphate [RHEA:29315]
  beta-D-fructose 1-phosphate + H2O = D-fructose + phosphate [RHEA:35603]
  scyllo-inositol 1-phosphate + H2O = scyllo-inositol + phosphate [RHEA:82131]
  D-glucose 6-phosphate + H2O = D-glucose + phosphate [RHEA:16689]
Step 2 of 2: inositol-phosphate phosphatase (EC 3.1.3.25); D-galactose 1-phosphate phosphatase (EC 3.1.3.94). Genes: IMPA1 (A0A8I3RYP0)
  a myo-inositol phosphate + H2O = myo-inositol + phosphate [RHEA:24056]
  1D-myo-inositol 4-phosphate + H2O = myo-inositol + phosphate [RHEA:30735]
  alpha-D-galactose 1-phosphate + H2O = D-galactose + phosphate [RHEA:29315]
  1D-myo-inositol 6-phosphate + H2O = myo-inositol + phosphate [RHEA:44160]
  1D-myo-inositol 3-phosphate + H2O = myo-inositol + phosphate [RHEA:30739]
  1D-myo-inositol 1-phosphate + H2O = myo-inositol + phosphate [RHEA:27670]
  adenosine 2'-phosphate + H2O = adenosine + phosphate [RHEA:37343]
  alpha-D-glucose 1-phosphate + H2O = D-glucose + phosphate [RHEA:19933]
  1D-myo-inositol 2-phosphate + H2O = myo-inositol + phosphate [RHEA:44152]
  glycerol 2-phosphate + H2O = glycerol + phosphate [RHEA:13105]
  1D-myo-inositol 5-phosphate + H2O = myo-inositol + phosphate [RHEA:44156]
  D-glucose 6-phosphate + H2O = D-glucose + phosphate [RHEA:16689]
  scyllo-inositol 1-phosphate + H2O = scyllo-inositol + phosphate [RHEA:82131]
  beta-D-fructose 1-phosphate + H2O = D-fructose + phosphate [RHEA:35603]
Step 2 of 2: inositol-phosphate phosphatase (EC 3.1.3.25); D-galactose 1-phosphate phosphatase (EC 3.1.3.94). Genes: IMPA1 (A0A8I3NVV9)
  a myo-inositol phosphate + H2O = myo-inositol + phosphate [RHEA:24056]
  1D-myo-inositol 2-phosphate + H2O = myo-inositol + phosphate [RHEA:44152]
  1D-myo-inositol 1-phosphate + H2O = myo-inositol + phosphate [RHEA:27670]
  alpha-D-glucose 1-phosphate + H2O = D-glucose + phosphate [RHEA:19933]
  1D-myo-inositol 4-phosphate + H2O = myo-inositol + phosphate [RHEA:30735]
  adenosine 2'-phosphate + H2O = adenosine + phosphate [RHEA:37343]
  glycerol 2-phosphate + H2O = glycerol + phosphate [RHEA:13105]
  1D-myo-inositol 3-phosphate + H2O = myo-inositol + phosphate [RHEA:30739]
  alpha-D-galactose 1-phosphate + H2O = D-galactose + phosphate [RHEA:29315]
  1D-myo-inositol 5-phosphate + H2O = myo-inositol + phosphate [RHEA:44156]
  1D-myo-inositol 6-phosphate + H2O = myo-inositol + phosphate [RHEA:44160]
  D-glucose 6-phosphate + H2O = D-glucose + phosphate [RHEA:16689]
  beta-D-fructose 1-phosphate + H2O = D-fructose + phosphate [RHEA:35603]
  scyllo-inositol 1-phosphate + H2O = scyllo-inositol + phosphate [RHEA:82131]
